Proline degradation in Parasaccharibacter apium G7 7 3c

Genome GCF_002079945.1 (Alphaproteobacteria); 2 of 2 orthologous groups present.

- AdhE, Succinate-semialdehyde dehydrogenase (COG1012; EC 1.2.1.16): B6V90_RS05075 (WP_081562921.1, 463 aa)
  (1) succinate semialdehyde + NADP(+) + H2O = succinate + NADPH + 2 H(+). (2) succinate semialdehyde + NAD(+) + H2O = succinate + NADH + 2 H(+)
- PutA, Proline dehydrogenase (COG0506; EC 1.5.5.2): B6V90_RS01900 (WP_081562564.1, 1211 aa)
  L-proline + a quinone = (S)-1-pyrroline-5-carboxylate + a quinol + H(+)
